One subsystem of AGORA2 Bacillus megaterium WSH 002, a genome-scale metabolic model of Bacillus megaterium WSH 002, version 2.01: 15 reactions and 19 genes.

reaction | equation | compartment | EC | gene rule | PMID
4-amino-5-hydroxymethyl-2-methylpyrimidine synthetase | 5-amino-1-(5-phospho-D-ribosyl)imidazole + H2O → 4-Amino-5-hydroxymethyl-2-methylpyrimidine + glycolaldehyde + 0.5 O2 + phosphate | cytosol | - | BMWSH_RS22865 | -
hydroxymethylpyrimidine kinase (ATP) | 4-Amino-5-hydroxymethyl-2-methylpyrimidine + ATP → 4-Amino-2-methyl-5-phosphomethylpyrimidine + ADP + H+ | cytosol | 2.7.1.49 | BMWSH_RS22355 | -
phosphomethylpyrimidine kinase | 4-Amino-2-methyl-5-phosphomethylpyrimidine + ATP → 2-Methyl-4-amino-5-hydroxymethylpyrimidine diphosphate + ADP | cytosol | 2.7.4.7 | 1006007.3.4768_18.peg | -
thiamine-phosphate diphosphorylase | 2-Methyl-4-amino-5-hydroxymethylpyrimidine diphosphate + 4-Methyl-5-(2-phosphoethyl)-thiazole + H+ → Diphosphate + Thiamin monophosphate | cytosol | 2.5.1.3 | BMWSH_RS14875 | -
Thiamine-phosphate diphosphorylase | 2-Methyl-4-amino-5-hydroxymethylpyrimidine diphosphate + 4-Methyl-5-[2-(phosphonooxy)ethyl]-1,3-thiazole-2-carboxylate + 2 H+ ⇌ CO2 + Diphosphate + Thiamin monophosphate | cytosol | - | 1006007.3.3169_5.peg | -
4-amino-2-methyl-5-phosphomethylpyrimidine synthetase | 5-amino-1-(5-phospho-D-ribosyl)imidazole + H2O + NAD+ → 4-Amino-2-methyl-5-phosphomethylpyrimidine + 2 Formate + 3 H+ + NADH | cytosol | - | - | -
4-amino-2-methyl-5-phosphomethylpyrimidine synthetase | 5-amino-1-(5-phospho-D-ribosyl)imidazole + S-Adenosyl-L-methionine → 4-Amino-2-methyl-5-phosphomethylpyrimidine + carbon monoxide + 5-Deoxyadenosine + Formate + 2 H+ + L-methionine | cytosol | - | 1006007.3.4888_16.peg | -
Glycine oxidase | Glycine + O2 → Hydrogen peroxide + Iminoglycine | cytosol | 1.4.3.19 | 1006007.3.4772.peg | -
Thiazole synthase | 1-deoxy-D-xylulose 5-phosphate + Iminoglycine + Thiocarboxy-[ThiS protein] ⇌ 2-[(2R,5Z)-2-Carboxy-4-methylthiazol-5(2H)-ylidene]ethyl phosphate + 2 H2O + H+ + [ThiS protein] | cytosol | - | 1006007.3.4770.peg | -
Glycine oxidase | Glycine + H2O + O2 → glyoxylate + Hydrogen peroxide + Ammonium | cytosol | 1.4.3.19, 1.4.3.3 | BMWSH_RS22375 | -
tRNA uracil 4-sulfurtransferase | Adenylyl-[ThiS protein] + S-sulfanylcysteine-[IscS protein] + NADPH ⇌ AMP + HS-[IscS protein] + NADP+ + Thiocarboxy-[ThiS protein] | cytosol | - | 1006007.3.468_20.peg | -
thiazole phosphate synthesis | ATP + L-cysteine + 1-deoxy-D-xylulose 5-phosphate + L-tyrosine → 4-Hydroxy-benzyl alcohol + 4-Methyl-5-(2-phosphoethyl)-thiazole + L-alanine + AMP + CO2 + H2O + H+ + Diphosphate | cytosol | - | unknown gene and BMWSH_RS22365 and (BMWSH_RS03305 or BMWSH_RS03135 or BMWSH_RS02390) and BMWSH_RS22360 and unknown gene and BMWSH_RS22370 | -
Thiamin Pyrophosphokinase (Ec 2.7.6.2) | ATP + Thiamin → AMP + H+ + Thiamine diphosphate | cytosol | 2.7.6.2 | BMWSH_RS05180 | -
thiaminase | H2O + Thiamin → 4-Amino-5-hydroxymethyl-2-methylpyrimidine + 4-Methyl-5-(2-hydroxyethyl)-thiazole + H+ | cytosol | 3.5.99.2 | BMWSH_RS14965 | -
hydroxyethylthiazole kinase | 4-Methyl-5-(2-hydroxyethyl)-thiazole + ATP → 4-Methyl-5-(2-phosphoethyl)-thiazole + ADP + H+ | cytosol | 2.7.1.50 | BMWSH_RS14880 | -

Subsystem: Thiamine metabolism